One subsystem of AGORA2 Weissella confusa LBAE C39 2, a genome-scale metabolic model of Weissella confusa LBAE C39 2, version 2.01: 11 reactions and 13 genes.

- N6-(1,2-Dicarboxyethyl)-AMP ⇌ AMP + Fumarate in the cytosol. adenylsuccinate lyase (EC 4.3.2.2), encoded by 1127131.3.peg.1560.
- (S)-2-[5-Amino-1-(5-phospho-D-ribosyl)imidazole-4-carboxamido]succinate ⇌ 5-Amino-1-(5-Phospho-D-ribosyl)imidazole-4-carboxamide + Fumarate in the cytosol. adenylosuccinate lyase (EC 4.3.2.2), encoded by 1127131.3.peg.1560.
- 10-Formyltetrahydrofolate + 5-Amino-1-(5-Phospho-D-ribosyl)imidazole-4-carboxamide ⇌ 5-Formamido-1-(5-phospho-D-ribosyl)imidazole-4-carboxamide + 5,6,7,8-Tetrahydrofolate in the cytosol. Phosphoribosylaminoimidazolecarboxamide Formyltransferase (EC 2.1.2.3), encoded by 1127131.3.758_12.peg.
- H2O + IMP ⇌ 5-Formamido-1-(5-phospho-D-ribosyl)imidazole-4-carboxamide in the cytosol. IMP Cyclohydrolase (EC 2.1.2.3, 3.5.4.10), encoded by 1127131.3.758_12.peg.
- L-glutamine + H2O + 5-Phospho-alpha-D-ribose 1-diphosphate → L-glutamate + Diphosphate + 5-Phospho-beta-D-ribosylamine in the cytosol. Glutamine Phosphoribosyldiphosphate Amidotransferase (EC 2.4.2.14), encoded by 1127131.3.755.peg.
- ATP + Glycine + 5-Phospho-beta-D-ribosylamine → ADP + N1-(5-Phospho-D-ribosyl)glycinamide + H+ + phosphate in the cytosol. phosphoribosylglycinamide synthetase (EC 6.3.4.13), encoded by 1127131.3.759.peg.
- 10-Formyltetrahydrofolate + N1-(5-Phospho-D-ribosyl)glycinamide → N2-Formyl-N1-(5-phospho-D-ribosyl)glycinamide + H+ + 5,6,7,8-Tetrahydrofolate in the cytosol. phosphoribosylglycinamide formyltransferase, irreversible (EC 2.1.2.2), encoded by 1127131.3.757_3.peg.
- ATP + N2-Formyl-N1-(5-phospho-D-ribosyl)glycinamide + L-glutamine + H2O → ADP + 2-(Formamido)-N1-(5-phospho-D-ribosyl)acetamidine + L-glutamate + H+ + phosphate in the cytosol. Phosphoribosylformylglycinamidine Synthase (EC 6.3.5.3), encoded by 1127131.3.752_7.peg or 1127131.3.753_6.peg or 1127131.3.754_5.peg.
- ATP + 2-(Formamido)-N1-(5-phospho-D-ribosyl)acetamidine → ADP + 5-amino-1-(5-phospho-D-ribosyl)imidazole + 2 H+ + phosphate in the cytosol. phosphoribosylaminoimidazole synthase (EC 6.3.3.1), encoded by 1127131.3.756_8.peg.
- 5-amino-1-(5-phospho-D-ribosyl)imidazole + ATP + Bicarbonate → 5-amino-1-(5-phospho-D-ribosyl)imidazole-4-carboxylate + ADP + H+ + phosphate in the cytosol. Phosphoribosylaminoimidazole carboxylase (EC 4.1.1.21), encoded by 1127131.3.715_9.peg or 1127131.3.749_22.peg or 1127131.3.750_9.peg.
- 5-amino-1-(5-phospho-D-ribosyl)imidazole-4-carboxylate + L-aspartate + ATP → (S)-2-[5-Amino-1-(5-phospho-D-ribosyl)imidazole-4-carboxamido]succinate + ADP + H+ + phosphate in the cytosol. phosphoribosylaminoimidazolesuccinocarboxamide synthase (EC 6.3.2.6), encoded by 1127131.3.751_10.peg.

Genes: 1127131.3.peg.1560, 1127131.3.758_12.peg, 1127131.3.715_9.peg, 1127131.3.749_22.peg, 1127131.3.750_9.peg, 1127131.3.757_3.peg, 1127131.3.755.peg, 1127131.3.759.peg, 1127131.3.756_8.peg, 1127131.3.751_10.peg, 1127131.3.752_7.peg, 1127131.3.753_6.peg, 1127131.3.754_5.peg

Subsystem: Purine synthesis